One subsystem of EMBL GEMs Bordetella avium 197N, a genome-scale metabolic model of Bordetella avium 197N: 7 reactions and 3 genes.
The model file names no subsystems; reactions are grouped by the subsystem or pathway that their identifiers have in BiGG, VMH, KEGG or MetaCyc, so a group may be only a fragment of its pathway.

1. Aldehyde dehydrogenase  propanal  NAD
   H2O + NAD+ + Propanal => 2 H+ + NADH + Propionate (n-C3:0)  (cytosol)
   Genes: WP_012417576.1

2. Aldehyde dehydrogenase  aminoacetaldehyde  NAD
   H2O + NAD+ + Aminoacetaldehyde => Glycine + H+ + NADH  (cytosol)
   Genes: WP_012417576.1

3. Aldehyde dehydrogenase  hexanal  NAD, EC 1.2.1.3, 1.2.1.36, 1.2.1.48
   H2O + NAD+ + Hexanal => 2 H+ + Hexanoate (n-C6:0) + NADH  (cytosol)
   Genes: WP_012417576.1

4. FORAMD, EC 3.5.1.49
   H2O + Formamide => Formate + Ammonium  (cytosol)
   Genes: WP_012418233.1

5. Glyoxalate carboligase, EC 4.1.1.47
   2 Glyoxylate + H+ => CO2 + 2 Hydroxy 3 oxopropanoate  (cytosol)

6. 2 hydroxy 3 oxopropionate reductase  NAD, EC 1.1.1, 1.1.1.60
   (R)-Glycerate + NAD+ <=> H+ + NADH + 2 Hydroxy 3 oxopropanoate  (cytosol)
   Genes: U0029_RS02570 [WP_012418542_1]

7. Inositol catabolic reactions  lumped
   ATP + 2-Inosose => ADP + Dihydroxyacetone phosphate + 2 H+ + Malonate semialdehyde  (cytosol)

Genes: WP_012417576.1, WP_012418233.1, U0029_RS02570

Subsystem: Carbohydrates and related molecules